Organism: Sorghum bicolor
Source: PlantRegMap
Method: promoter motif matches that lie in conserved elements or pass the FunTFBS conservation filter

Targets with a functional binding site (FunTFBS) (24):
Sobic.001G063300, Sobic.001G377700, Sobic.002G070400, Sobic.002G120800, Sobic.002G162300, Sobic.002G294300, Sobic.003G013800, Sobic.003G015200, Sobic.003G115400, Sobic.003G378600, Sobic.003G391200, Sobic.003G398800, Sobic.004G079200, Sobic.004G095200, Sobic.004G107400, Sobic.004G312400, Sobic.004G355500, Sobic.005G044700, Sobic.005G213000, Sobic.006G217900, Sobic.008G039700, Sobic.008G139700, Sobic.008G155900, Sobic.009G180600

Targets with a motif in a conserved element (72):
Sobic.001G016800, Sobic.003G040100, Sobic.001G040400, Sobic.010G224600, Sobic.004G227700, Sobic.002G043100, Sobic.003G031400, Sobic.003G099166, Sobic.004G146700, Sobic.006G051000, Sobic.008G057900, Sobic.001G118800, Sobic.002G264600, Sobic.007G076900, Sobic.009G184200, Sobic.004G042800, Sobic.004G303500, Sobic.010G243200, Sobic.001G158000, Sobic.003G365000, Sobic.004G311550, Sobic.010G177600, Sobic.009G236600, Sobic.004G311000, Sobic.001G095900,
Sobic.001G109700, Sobic.004G098100, Sobic.007G173901, Sobic.003G183700, Sobic.004G331600, Sobic.004G090700, Sobic.006G042500, Sobic.007G152900, Sobic.008G129800, Sobic.003G315700, Sobic.003G265400, Sobic.008G049701, Sobic.003G024600, Sobic.003G340000, Sobic.009G109300, Sobic.009G038701, Sobic.010G060600, Sobic.005G110535, Sobic.009G025900, Sobic.002G087200, Sobic.002G217800, Sobic.004G085700, Sobic.006G111600, Sobic.004G109800, Sobic.003G201100,
Sobic.003G312100, Sobic.006G168300, Sobic.006G202600, Sobic.001G233700, Sobic.006G240200, Sobic.008G129200, Sobic.001G540250, Sobic.003G255600, Sobic.006G187200, Sobic.007G187700, Sobic.010G103700, Sobic.004G321100, Sobic.003G420000, Sobic.003G353100, Sobic.009G087000, Sobic.004G157300, Sobic.006G085900, Sobic.006G013200, Sobic.005G131600, Sobic.003G128550, Sobic.004G163000, Sobic.010G243100

Regulon: Sobic.010G101100 targets
